Nucleotide Metabolism in Planktotalea frisia SH6 1
Subsystem of EMBL GEMs Planktotalea frisia SH6 1, a genome-scale metabolic model of Planktotalea frisia SH6 1. It holds 3 reactions and 3 genes.
The model file names no subsystems; reactions are grouped by the subsystem or pathway that their identifiers have in BiGG, VMH, KEGG or MetaCyc, so a group may be only a fragment of its pathway.

1. Adenylate kinase (Inorganic triphosphate) (ADK2), EC 2.7.4.3
   AMP + Inorganic triphosphate <-> ADP + Diphosphate  (cytosol)
   Genes: PFRI_RS08725 [WP_072630321_1]

2. CTP synthase  NH3 (CTPS1), EC 6.3.4.2
   ATP + Ammonium + UTP -> ADP + CTP + 2 H+ + Phosphate  (cytosol)
   Genes: PFRI_RS10825 [WP_072630721_1]

3. 5-Methylcytosine aminohydrolase (MCSNAH), EC 3.5.4.1
   H+ + H2O + 5-Methylcytosine <-> Ammonium + Thymine  (cytosol)
   Genes: PFRI_RS16595 [WP_072631818_1]

Genes: PFRI_RS08725, PFRI_RS10825, PFRI_RS16595